Glutamine biosynthesis in Aequorivita sublithincola DSM 14238

Genome GCF_000265385.1 (Bacteroidota); 2 of 6 orthologous groups present.

- GdhA, Glutamate dehydrogenase (COG0334; EC 1.4.1.2;EC 1.4.1.4): AEQSU_RS01555 (WP_014781093.1, 365 aa), AEQSU_RS07275 (WP_014782218.1, 431 aa), AEQSU_RS07680 (WP_014782294.1, 447 aa), AEQSU_RS08430 (WP_014782438.1, 408 aa)
- GltB2, Glutamate synthase domain 2 (COG0069; EC 1.4.1.13): AEQSU_RS00105 (WP_014780812.1, 507 aa), AEQSU_RS08220 (WP_014782399.1, 539 aa), AEQSU_RS11600 (WP_014783048.1, 538 aa)
Not found in this genome: GlnA (COG0174), GltB1 (COG0067), GltB3 (COG0070), GltD (COG0493)
